Organism: Zea mays
Source: MapMan bin assignment (MapMan store resource 537)

Genes assigned to this bin (6):
LOC100277128, Zm00001d032330, LOC100272739, LOC100191596, Zm00001d012070, LOC103648692

MapMan bin: Nutrient uptake > transition metal homeostasis > transport > metal chelator nicotianamine transporter (TCR)
Identifier: 25.4.4.2
Parent bin: Nutrient uptake > transition metal homeostasis > transport
